A KEGG organism pathway
Organism: Natrarchaeobaculum sulfurireducens AArc-Mg (Prokaryotes > Archaea > Methanobacteriota > Natrarchaeobaculum)
Derived from the reference map by orthology, which does not show that the pathway is active here.

Reaction sequence 1:
1) Propanoyl-CoA => (S)-Methylmalonyl-CoA. ATP + Propanoyl-CoA + HCO3- <=> ADP + Orthophosphate + (S)-Methylmalonyl-CoA (R01859, EC 6.4.1.3). Catalysed by acetyl-CoA/propionyl-CoA/long-chain acyl-CoA carboxylase, biotin carboxylase, biotin carboxyl carrier protein: AArcMg_1306; acetyl-CoA/propionyl-CoA carboxylase carboxyl transferase subunit: AArcMg_1304; acetyl-CoA/propionyl-CoA carboxylase, PccX subunit: AArcMg_1305.
2) (S)-Methylmalonyl-CoA <=> (R)-Methylmalonyl-CoA. (R)-Methylmalonyl-CoA <=> (S)-Methylmalonyl-CoA (R02765, EC 5.1.99.1). Catalysed by methylmalonyl-CoA/ethylmalonyl-CoA epimerase: AArcMg_2003.
3) (R)-Methylmalonyl-CoA <=> Succinyl-CoA (R00833, EC 5.4.99.2). Catalysed by methylmalonyl-CoA mutase, N-terminal domain: AArcMg_3049, AArcMg_2000; methylmalonyl-CoA mutase, C-terminal domain: AArcMg_3051, AArcMg_0991.

Further reactions:
- L-Leucine <=> 4-Methyl-2-oxopentanoate. L-Leucine + 2-Oxoglutarate <=> 4-Methyl-2-oxopentanoate + L-Glutamate (R01090, EC 2.6.1.42). Catalysed by branched-chain amino acid aminotransferase: AArcMg_2893, AArcMg_0884.
- Enzyme N6-(dihydrolipoyl)lysine => Enzyme N6-(lipoyl)lysine. Enzyme N6-(dihydrolipoyl)lysine + NAD+ <=> Enzyme N6-(lipoyl)lysine + NADH + H+ (R07618, EC 1.8.1.4). Catalysed by dihydrolipoyl dehydrogenase: AArcMg_3442.
- 3-Methylbutanoyl-CoA => 3-Methylcrotonyl-CoA. 3-Methylbutanoyl-CoA + FAD <=> 3-Methylcrotonyl-CoA + FADH2 (R04095, EC 1.3.8.7). Catalysed by acyl-CoA dehydrogenase: AArcMg_1225, AArcMg_1353, AArcMg_3078, AArcMg_2736, AArcMg_1327.
- (S)-2-Methylbutanoyl-CoA => 2-Methylbut-2-enoyl-CoA. (S)-2-Methylbutanoyl-CoA + Acceptor <=> 2-Methylbut-2-enoyl-CoA + Reduced acceptor (R03172, EC 1.3.8.7). Catalysed by acyl-CoA dehydrogenase: AArcMg_1225, AArcMg_1353, AArcMg_3078, AArcMg_2736, AArcMg_1327.
- 2-Methylacetoacetyl-CoA => Propanoyl-CoA + Acetyl-CoA. Propanoyl-CoA + Acetyl-CoA <=> CoA + 2-Methylacetoacetyl-CoA (R00927, EC 2.3.1.16). Catalysed by acetyl-CoA acyltransferase: AArcMg_3346, AArcMg_4017, AArcMg_2734.
- Acetyl-CoA <=> Acetoacetyl-CoA. 2 Acetyl-CoA <=> CoA + Acetoacetyl-CoA (R00238, EC 2.3.1.16, 2.3.1.9). Catalysed by acetyl-CoA C-acetyltransferase: AArcMg_1662, AArcMg_3039, AArcMg_2632, AArcMg_0997, AArcMg_1138, AArcMg_3137; acetyl-CoA acyltransferase: AArcMg_3346, AArcMg_4017, AArcMg_2734.
- Acetyl-CoA + Acetoacetyl-CoA => (S)-3-Hydroxy-3-methylglutaryl-CoA. (S)-3-Hydroxy-3-methylglutaryl-CoA + CoA <=> Acetyl-CoA + H2O + Acetoacetyl-CoA (R01978, EC 2.3.3.10). Catalysed by hydroxymethylglutaryl-CoA synthase: AArcMg_2425.
- 2-Methylpropanoyl-CoA => 2-Methylprop-2-enoyl-CoA. 2-Methylpropanoyl-CoA + Acceptor <=> 2-Methylprop-2-enoyl-CoA + Reduced acceptor (R02661, EC 1.3.8.7). Catalysed by acyl-CoA dehydrogenase: AArcMg_1225, AArcMg_1353, AArcMg_3078, AArcMg_2736, AArcMg_1327.
- (S)-Methylmalonate semialdehyde => Methylmalonate. (S)-Methylmalonate semialdehyde + NAD+ + H2O <=> Methylmalonate + NADH + H+ (R03869, EC 1.2.1.3). Catalysed by aldehyde dehydrogenase (NAD+): AArcMg_1137.
- L-Valine <=> 3-Methyl-2-oxobutanoic acid. L-Valine + 2-Oxoglutarate <=> 3-Methyl-2-oxobutanoic acid + L-Glutamate (R01214, EC 2.6.1.42). Catalysed by branched-chain amino acid aminotransferase: AArcMg_2893, AArcMg_0884.
- 2-Methyl-3-oxopropanoate => Propanoyl-CoA. 2-Methyl-3-oxopropanoate + CoA + NAD+ <=> Propanoyl-CoA + CO2 + NADH + H+ (R00922, EC 1.2.1.27). Catalysed by malonate-semialdehyde dehydrogenase (acetylating) / methylmalonate-semialdehyde dehydrogenase: AArcMg_2723.
- L-Isoleucine <=> (S)-3-Methyl-2-oxopentanoic acid. L-Isoleucine + 2-Oxoglutarate <=> (S)-3-Methyl-2-oxopentanoic acid + L-Glutamate (R02199, EC 2.6.1.42). Catalysed by branched-chain amino acid aminotransferase: AArcMg_2893, AArcMg_0884.
- L-3-Aminoisobutanoate <=> (S)-Methylmalonate semialdehyde. L-3-Aminoisobutanoate + 2-Oxoglutarate <=> (S)-Methylmalonate semialdehyde + L-Glutamate (R04188, EC 2.6.1.22). Catalysed by 4-aminobutyrate aminotransferase / (S)-3-amino-2-methylpropionate transaminase / 5-aminovalerate transaminase: AArcMg_2890.

Name of this pathway: Valine, leucine and isoleucine degradation - Natrarchaeobaculum sulfurireducens AArc-Mg
KEGG pathway nag00280
Class: Metabolism > Amino acid metabolism

Modules complete in this genome:
- Propanoyl-CoA metabolism, propanoyl-CoA => succinyl-CoA (M00741)
